Organism: Micromonas commoda
Source: MapMan bin assignment (PLAZA 5.0)

Genes assigned to this bin (1):
- MCO07G252

MapMan bin: RNA processing > RNA modification > N6-threonylcarbamoylation > mitochondrial tRNA threonylcarbamoyl transferase
Identifier: 16.5.2.3
Parent bin: RNA processing > RNA modification > N6-threonylcarbamoylation
